A KEGG organism pathway
Organism: Proteus sp. CD3 (Prokaryotes > Bacteria > Enterobacteria > Proteus)
The steps and any description are KEGG's general ones. This genome's genes are matched to them by orthology.

## Genes
BTA34_07670: D-alanine--D-alanine ligase A [K01921; EC 6.3.2.4]
BTA34_09030: alanine racemase [K01775; EC 5.1.1.1]
BTA34_14975: alanine racemase [K01775; EC 5.1.1.1]
BTA34_11840: UDP-N-acetylmuramoyl-tripeptide--D-alanyl-D-alanine ligase [K01929; EC 6.3.2.10]
BTA34_11835: phospho-N-acetylmuramoyl-pentapeptide-transferase [K01000; EC 2.7.8.13]
BTA34_11820: undecaprenyldiphospho-muramoylpentapeptide beta-N-acetylglucosaminyltransferase [K02563; EC 2.4.1.227]
BTA34_12940: vancomycin resistance protein [K18346]

Name of this pathway: Vancomycin resistance - Proteus sp. CD3
KEGG pathway prot01502
Class: Human Diseases > Drug resistance: antimicrobial
